# Protein modification > lipidation > Cys-linked prenylation

Organism: Zea mays
Source: MapMan bin assignment (PLAZA 5.0)

Protein modification > lipidation > Cys-linked prenylation > type-I protein prenyltransferase heterodimer (3):
- LOC111921942 (PAS2)
- LOC100273635 (protein farnesyltransferase/geranylgeranyltransferase type I alphasubunit)
- LOC100272584 (uncharacterized LOC100272584)

Protein modification > lipidation > Cys-linked prenylation > farnesyl-L-cysteine lyase (FLCY) (1):
- LOC103642227 (farnesylcysteine lyase)

Identifier: 18.3.2
Parent bin: Protein modification > lipidation
Child terms with annotated genes: Protein modification > lipidation > Cys-linked prenylation > type-I protein prenyltransferase heterodimer (3); Protein modification > lipidation > Cys-linked prenylation > farnesyl-L-cysteine lyase (FLCY) (1)
